Pentose phosphate pathway in unclassified Blautia (metagenomic species pangenome msp_0901)
Subsystem of Gut microbiome atlas model msp_0901, a genome-scale metabolic model of unclassified Blautia (metagenomic species pangenome msp_0901). It holds 13 reactions.
The model file names no subsystems; reactions are grouped by the subsystem or pathway that their identifiers have in BiGG, VMH, KEGG or MetaCyc, so a group may be only a fragment of its pathway.

1. ATP:D-ribose 5-phosphotransferase, EC 2.7.1.15
   ATP + D-Ribose => ADP + ribose-5-phosphate  (cytosol)

2. ATP:D-ribose-5-phosphate pyrophosphotransferase, EC 2.7.6.1
   ATP + ribose-5-phosphate => AMP + PRPP  (cytosol)

3. D-Ribose-5-phosphate ketol-isomerase, EC 5.3.1.6
   ribose-5-phosphate <=> D-Ribulose5-phosphate  (cytosol)

4. D-Ribose 1,5-phosphomutase, EC 5.4.2.2, 5.4.2.7
   Ribose 1-phosphate <=> ribose-5-phosphate  (cytosol)

5. beta-D-Glucose:NAD+ 1-oxoreductase, EC 1.1.1.47
   NAD + beta-D-Glucose <=> NADH + H+ + Gluconolactone  (cytosol)

6. beta-D-Glucose:NADP+ 1-oxoreductase, EC 1.1.1.47
   NADP + beta-D-Glucose <=> NADPH + H+ + Gluconolactone  (cytosol)

7. 2-Deoxy-D-ribose 1-phosphate 1,5-phosphomutase, EC 5.4.2.7
   deoxyribose-1-phosphate <=> deoxyribose-5-phosphate  (cytosol)

8. 2-Deoxy-D-ribose-5-phosphate acetaldehyde-lyase, EC 4.1.2.4
   deoxyribose-5-phosphate <=> Acetaldehyde + Glyceraldehyde3-phosphate  (cytosol)

9. Sedoheptulose-7-phosphate:D-glyceraldehyde-3-phosphate, EC 2.2.1.1
   Glyceraldehyde3-phosphate + Sedoheptulose7-phosphate => ribose-5-phosphate + D-Xylulose5-phosphate  (cytosol)

10. Sedoheptulose-7-phosphate:D-glyceraldehyde-3-phosphate, EC 2.2.1.2
   Glyceraldehyde3-phosphate + Sedoheptulose7-phosphate <=> D-fructose-6-phosphate + D-Erythrose4-phosphate  (cytosol)

11. 2-dehydro-3-deoxy-D-gluconate-6-phosphate, EC 4.1.2.14
   2-Keto-3-deoxy-6-phosphogluconate <=> Pyruvate + Glyceraldehyde3-phosphate  (cytosol)

12. Deoxyribokinase, EC 2.7.1.15
   ADP + deoxyribose-5-phosphate <=> ATP + Thyminose  (cytosol)

13. glycerate kinase, EC 2.7.1.31
   ATP + Glycerate => ADP + 2-Phospho-D-glycerate  (cytosol)